Lipoprotein biosynthesis (N-acyl transfer) in Virgisporangium ochraceum

Class: Protein modification. Proteins placed by automatic annotation (unreviewed entries).

Member: apolipoprotein N-acyltransferase (EC 2.3.1.269). Genes: lnt (Voc01_082710, A0A8J4A003)
  N-terminal S-1,2-diacyl-sn-glyceryl-L-cysteinyl-[lipoprotein] + a glycerophospholipid = N-acyl-S-1,2-diacyl-sn-glyceryl-L-cysteinyl-[lipoprotein] + a 2-acyl-sn-glycero-3-phospholipid + H(+) [RHEA:48228]
